EMBL GEMs Alcanivorax pacificus W11 5: Oxidative Phosphorylation
Organism: Alcanivorax pacificus W11 5
24 reactions and 44 genes.
The model file names no subsystems; reactions are grouped by the subsystem or pathway that their identifiers have in BiGG, VMH, KEGG or MetaCyc, so a group may be only a fragment of its pathway.

1. ATP synthase (four protons for one ATP) (periplasm) (ATPS4rpp), EC 3.6.3.14
   ADP [cytosol] + Phosphate [cytosol] + 4 H+ [periplasm] => ATP [cytosol] + 3 H+ [cytosol] + H2O [cytosol]
   Genes: WP_008734508.1 and WP_008734510.1 and WP_008734513.1 and WP_008734516.1 and WP_008734518.1 and WP_008734520.1 and WP_008734522.1 and WP_008734524.1

2. Cytochrome oxidase bd (ubiquinol-8: 2 protons) (CYTBD)
   2 H+ [cytosol] + 0.5 O2 [cytosol] + Ubiquinol-8 [cytosol] => H2O [cytosol] + Ubiquinone-8 [cytosol] + 2 H+ [extracellular space]
   Genes: WP_008735687.1 and WP_008735688.1

3. Cytochrome oxidase bd (ubiquinol-8: 2 protons) (periplasm) (CYTBDpp)
   2 H+ [cytosol] + 0.5 O2 [cytosol] + Ubiquinol-8 [cytosol] => H2O [cytosol] + Ubiquinone-8 [cytosol] + 2 H+ [periplasm]
   Genes: WP_008735687.1 and WP_008735688.1

4. Cytochrome oxidase bo3 (ubiquinol-8: 2.5 protons) (CYTBO3)
   2.5 H+ [cytosol] + 0.5 O2 [cytosol] + Ubiquinol-8 [cytosol] => H2O [cytosol] + Ubiquinone-8 [cytosol] + 2.5 H+ [extracellular space]
   Genes: WP_008734496.1 and WP_008734500.1 and WP_035203621.1 and WP_082027776.1

5. Cytochrome oxidase bo3 (ubiquinol-8: 4 protons) (periplasm) (CYTBO3_4pp)
   4 H+ [cytosol] + 0.5 O2 [cytosol] + Ubiquinol-8 [cytosol] => H2O [cytosol] + Ubiquinone-8 [cytosol] + 4 H+ [periplasm]
   Genes: WP_008734496.1 and WP_008734500.1 and WP_035203621.1 and WP_082027776.1

6. Glycerol-3-phosphate dehydrogenase (ubiquinone-8) (G3PD5)
   Glycerol 3-phosphate + Ubiquinone-8 => Dihydroxyacetone phosphate + Ubiquinol-8  (cytosol)
   Genes: WP_008735564.1

7. Glucose dehydrogenase (ubiquinone-8 as acceptor) (GLCDe)
   Ubiquinone-8 [cytosol] + D-Glucose [extracellular space] + H2O [extracellular space] => Ubiquinol-8 [cytosol] + D-Gluconate [extracellular space] + H+ [extracellular space]
   Genes: WP_008733267.1

8. Glucose dehydrogenase (ubiquinone-8 as acceptor) (periplasm) (GLCDpp)
   Ubiquinone-8 [cytosol] + D-Glucose [periplasm] + H2O [periplasm] => Ubiquinol-8 [cytosol] + D-Gluconate [periplasm] + H+ [periplasm]
   Genes: WP_008733267.1 or WP_008734958.1

9. NADH dehydrogenase (ubiquinone-8 ) (NADH5)
   H+ + NADH + Ubiquinone-8 => NAD+ + Ubiquinol-8  (cytosol)
   Genes: WP_041025916.1

10. NADPH Quinone Reductase (Ubiquinone-8) (NADPHQR2)
   H+ + NADPH + Ubiquinone-8 => NADP+ + Ubiquinol-8  (cytosol)
   Genes: WP_008736220.1

11. NAD transhydrogenase (NADTRHD), EC 1.6.1.3
   NAD+ + NADPH => NADH + NADP+  (cytosol)
   Genes: WP_035204493.1 or (WP_008737741.1 and WP_035204934.1 and WP_035204936.1)

12. Nitrite Reductase (NADH) (NTRIR2x), EC 1.7.1.4
   5 H+ + 3 NADH + Nitrite => 2 H2O + 3 NAD+ + Ammonium  (cytosol)
   Genes: WP_008737578.1 and WP_008737579.1

13. QRr
   H+ + NADPH + Ubiquinone => NADP+ + Ubiquinol  (cytosol)
   Genes: WP_008739237.1

14. Succinate dehydrogenase (irreversible) (SUCDi)
   Ubiquinone-8 + Succinate => Fumarate + Ubiquinol-8  (cytosol)
   Genes: WP_008735835.1 and WP_008735837.1 and WP_008735839.1 and WP_035204122.1

15. Thioredoxin reductase (NADPH) (TRDR), EC 1.8.1.9
   H+ + NADPH + Oxidized thioredoxin => NADP+ + Reduced thioredoxin  (cytosol)
   Genes: WP_008735673.1 or WP_008736899.1 or WP_008737664.1 or WP_008738131.1 or (WP_008736578.1 and WP_008737664.1) or (WP_008737664.1 and WP_008739227.1)

16. CYO1b
   0.5 O2 + 2 Ferrocytochrome c C42H53FeN8O6S2 => H2O + 2 Ferricytochrome c  (cytosol)
   Genes: WP_008734240.1 and WP_008734241.1 and WP_008734242.1 and WP_008734243.1

17. CYO1 KT (CYO1_KT)
   2 H+ [cytosol] + Ubiquinol-8 [cytosol] + 2 Ferricytochrome c [cytosol] => Ubiquinone-8 [cytosol] + 2 H+ [periplasm] + 2 Ferrocytochrome c C42H53FeN8O6S2 [cytosol]
   Genes: WP_008739493.1 and WP_008739495.1 and WP_008739496.1

18. Cytochrome oxidase bd (menaquinol-8: 2 protons) (periplasm) (CYTBD2pp)
   2 H+ [cytosol] + Menaquinol 8 [cytosol] + 0.5 O2 [cytosol] => H2O [cytosol] + Menaquinone 8 [cytosol] + 2 H+ [periplasm]
   Genes: WP_008735687.1 and WP_008735688.1

19. Glycerol-3-phosphate dehydrogenase (menaquinone-8) (G3PD6)
   Glycerol 3-phosphate + Menaquinone 8 => Dihydroxyacetone phosphate + Menaquinol 8  (cytosol)
   Genes: WP_008735564.1

20. NADH dehydrogenase (menaquinone-8 & 0 protons) (NADH10)
   H+ + Menaquinone 8 + NADH => Menaquinol 8 + NAD+  (cytosol)
   Genes: WP_008734869.1 or WP_041025916.1

21. NADPH Quinone Reductase (Menaquinone-8) (NADPHQR3)
   H+ + Menaquinone 8 + NADPH => Menaquinol 8 + NADP+  (cytosol)
   Genes: WP_008734869.1

22. Dimethyl sulfoxide reductase (Demethylmenaquinol 8) (DMSOR2e)
   2-Demethylmenaquinol 8 [cytosol] + Dimethyl sulfoxide [extracellular space] => 2-Demethylmenaquinone 8 [cytosol] + Dimethyl sulfide [extracellular space] + H2O [extracellular space]

23. Glycerol-3-phosphate dehydrogenase (demethylmenaquinone-8) (G3PD7), EC 1.1.99.5
   2-Demethylmenaquinone 8 + Glycerol 3-phosphate => 2-Demethylmenaquinol 8 + Dihydroxyacetone phosphate  (cytosol)
   Genes: WP_008735564.1

24. NADH dehydrogenase (demethylmenaquinone-8 & 0 protons) (NADH9)
   2-Demethylmenaquinone 8 + H+ + NADH => 2-Demethylmenaquinol 8 + NAD+  (cytosol)
   Genes: WP_041025916.1

Genes: WP_008734508.1, WP_008734510.1, WP_008734513.1, WP_008734516.1, WP_008734518.1, WP_008734520.1, WP_008734522.1, WP_008734524.1, WP_008734240.1, WP_008734241.1, WP_008734242.1, WP_008734243.1, WP_008739493.1, WP_008739495.1, WP_008739496.1, WP_008735687.1, WP_008735688.1, WP_008734496.1, WP_008734500.1, WP_035203621.1, WP_082027776.1, WP_008735564.1, WP_008733267.1, WP_008734958.1, WP_008734869.1, WP_041025916.1, WP_008736220.1, WP_035204493.1, WP_008737741.1, WP_035204934.1, WP_035204936.1, WP_008737578.1, WP_008737579.1, WP_008739237.1, WP_008735835.1, WP_008735837.1, WP_008735839.1, WP_035204122.1, WP_008735673.1, WP_008736899.1, WP_008737664.1, WP_008738131.1, WP_008736578.1, WP_008739227.1